Organism: Magnusiomyces paraingens. Proteins placed by automatic annotation (unreviewed entries).

Sub-pathway: L-threonine from L-aspartate
Step 2 of 5: aspartate-semialdehyde dehydrogenase (EC 1.2.1.11). Genes: SAPINGB_P001016 (A0A5E8B9R6)
  L-aspartate 4-semialdehyde + phosphate + NADP(+) = 4-phospho-L-aspartate + NADPH + H(+) [RHEA:24284]
Step 3 of 5: homoserine dehydrogenase (EC 1.1.1.3). Genes: SAPINGB_P004682 (A0A5E8C1M3)
  L-homoserine + NADP(+) = L-aspartate 4-semialdehyde + NADPH + H(+) [RHEA:15761]
Step 4 of 5: homoserine kinase (EC 2.7.1.39). Genes: SAPINGB_P004147 (A0A5E8BU03)
  L-homoserine + ATP = O-phospho-L-homoserine + ADP + H(+) [RHEA:13985]

Not placed at a step:
Other members. Genes: SAPINGB_P001291 (A0A5E8BB53)

Pathway: L-threonine biosynthesis (amino-acid biosynthesis) in Magnusiomyces paraingens.
